# RNA biosynthesis > RNA polymerase II-dependent transcription > transcription co-activation > MEDIATOR complex > middle module

Organism: Secale cereale
Source: MapMan bin assignment (PLAZA 5.0)

RNA biosynthesis > RNA polymerase II-dependent transcription > transcription co-activation > MEDIATOR complex > middle module > component MED4 (1):
GWHGASIY027558

RNA biosynthesis > RNA polymerase II-dependent transcription > transcription co-activation > MEDIATOR complex > middle module > component MED7 (3):
- GWHGASIY007909
- GWHGASIY011322
- GWHGASIY011325

RNA biosynthesis > RNA polymerase II-dependent transcription > transcription co-activation > MEDIATOR complex > middle module > component MED9 (1):
- GWHGASIY013002

RNA biosynthesis > RNA polymerase II-dependent transcription > transcription co-activation > MEDIATOR complex > middle module > component MED10 (1):
GWHGASIY027407

RNA biosynthesis > RNA polymerase II-dependent transcription > transcription co-activation > MEDIATOR complex > middle module > component MED21 (1):
GWHGASIY039443

RNA biosynthesis > RNA polymerase II-dependent transcription > transcription co-activation > MEDIATOR complex > middle module > component MED31 (1):
- GWHGASIY002848

Identifier: 15.3.4.4.2
Parent bin: RNA biosynthesis > RNA polymerase II-dependent transcription > transcription co-activation > MEDIATOR complex
Child terms with annotated genes: RNA biosynthesis > RNA polymerase II-dependent transcription > transcription co-activation > MEDIATOR complex > middle module > component MED4 (1); RNA biosynthesis > RNA polymerase II-dependent transcription > transcription co-activation > MEDIATOR complex > middle module > component MED7 (3); RNA biosynthesis > RNA polymerase II-dependent transcription > transcription co-activation > MEDIATOR complex > middle module > component MED9 (1); RNA biosynthesis > RNA polymerase II-dependent transcription > transcription co-activation > MEDIATOR complex > middle module > component MED10 (1); RNA biosynthesis > RNA polymerase II-dependent transcription > transcription co-activation > MEDIATOR complex > middle module > component MED21 (1); RNA biosynthesis > RNA polymerase II-dependent transcription > transcription co-activation > MEDIATOR complex > middle module > component MED31 (1)
